Organism: Populus trichocarpa
Source: PlantGSEA

Genes (4):
- Potri.006G037300
- Potri.004G129700
- Potri.012G128800
- Potri.017G080000

Gene set: KEGG_ALDOSE_1-EPIMERASE
aldose 1-epimerase
